One subsystem of Gut microbiome atlas model msp_1291, a genome-scale metabolic model of unclassified Clostridiales Family XIII. Incertae Sedis (metagenomic species pangenome msp_1291): 6 reactions.
The model file names no subsystems; reactions are grouped by the subsystem or pathway that their identifiers have in BiGG, VMH, KEGG or MetaCyc, so a group may be only a fragment of its pathway.

reaction | equation | compartment | EC | gene rule | PMID
ATP:D-tagatose-6-phosphate 1-phosphotransferase | ATP + D-Tagatose 6-phosphate -> ADP + D-Tagatose 1,6-biphosphate | cytosol | 2.7.1.11, 2.7.1.144, 2.7.1.145, 2.7.1.56 | - | -
ITP:D-Tagatose 6-phosphate 1-phosphotransferase | ITP + D-Tagatose 6-phosphate <-> IDP + D-Tagatose 1,6-biphosphate | cytosol | 2.7.1.11 | - | -
CTP:D-Tagatose 6-phosphate 1-phosphotransferase | CTP + D-Tagatose 6-phosphate -> CDP + D-Tagatose 1,6-biphosphate | cytosol | 2.7.1.11 | - | -
UTP:D-Tagatose 6-phosphate 1-phosphotransferase | UTP + D-Tagatose 6-phosphate -> UDP + D-Tagatose 1,6-biphosphate | cytosol | 2.7.1.11 | - | -
D-Galactose:NAD+ 1-oxidoreductase | NADH + H+ + Galactose <-> NAD + Dulcose | cytosol | 1.1.1.21 | - | -
D-Galactose:NADP+ 1-oxidoreductase | NADPH + H+ + Galactose <-> NADP + Dulcose | cytosol | 1.1.1.21 | - | -

Subsystem: Galactose metabolism